UDP-alpha-D-glucuronate biosynthesis in Cohnella zeiphila

Class: Nucleotide-sugar biosynthesis. Proteins placed by automatic annotation (unreviewed entries).

Sub-pathway: UDP-alpha-D-glucuronate from UDP-alpha-D-glucose
Step 1 of 1: UDP-glucose 6-dehydrogenase (EC 1.1.1.22). Genes: H7C18_07620 (A0A7X0SIV5), H7C18_14740 (A0A7X0SLP4), H7C18_29835 (A0A7X0SS57)
  UDP-alpha-D-glucose + 2 NAD(+) + H2O = UDP-alpha-D-glucuronate + 2 NADH + 3 H(+) [RHEA:23596]
